Pathway: Pentose phosphate pathway - Geosporobacter ferrireducens
KEGG pathway gfe00030
Organism: Geosporobacter ferrireducens (Prokaryotes > Bacteria > Clostridia > Geosporobacter)
Genes are placed on KEGG's reference pathway by orthology. The organism may not use every step.
Class: Metabolism > Carbohydrate metabolism

The pentose phosphate pathway is a process of glucose turnover that produces NADPH as reducing equivalents and pentoses as essential parts of nucleotides. There are two different phases in the pathway. One is irreversible oxidative phase in which glucose-6P is converted to ribulose-5P by oxidative decarboxylation, and NADPH is generated. The other is reversible non-oxidative phase in which phosphorylated sugars are interconverted to generate xylulose-5P, ribulose-5P, and ribose-5P. Phosphoribosyl pyrophosphate (PRPP) formed from ribose-5P is an activated compound used in the biosynthesis of histidine and purine/pyrimidine nucleotides. This pathway map also shows the Entner-Doudoroff pathway where 6-P-gluconate is dehydrated and then cleaved into pyruvate and glyceraldehyde-3P.

Pentose phosphate pathway, non-oxidative phase, fructose-6P => ribose-5P (module M00007, complete in this genome)
1) D-Fructose 6-phosphate + D-Glyceraldehyde 3-phosphate <=> D-Erythrose 4-phosphate + D-Xylulose 5-phosphate (R01067, EC 2.2.1.1). Catalysed by transketolase: Gferi_18190, Gferi_18195, Gferi_20545, Gferi_20550, Gferi_22635, Gferi_22640, Gferi_23200.
2) D-Erythrose 4-phosphate + D-Fructose 6-phosphate <=> Sedoheptulose 7-phosphate + D-Glyceraldehyde 3-phosphate. Sedoheptulose 7-phosphate + D-Glyceraldehyde 3-phosphate <=> D-Erythrose 4-phosphate + D-Fructose 6-phosphate (R08575, EC 2.2.1.2). Catalysed by transaldolase: Gferi_25585.
3) Sedoheptulose 7-phosphate + D-Glyceraldehyde 3-phosphate <=> D-Ribose 5-phosphate + D-Xylulose 5-phosphate (R01641, EC 2.2.1.1). Catalysed by transketolase: Gferi_18190, Gferi_18195, Gferi_20545, Gferi_20550, Gferi_22635, Gferi_22640, Gferi_23200.
4) D-Xylulose 5-phosphate <=> D-Ribulose 5-phosphate. D-Ribulose 5-phosphate <=> D-Xylulose 5-phosphate (R01529, EC 5.1.3.1). Catalysed by ribulose-phosphate 3-epimerase: Gferi_01670.
5) D-Ribulose 5-phosphate <=> D-Ribose 5-phosphate. D-Ribose 5-phosphate <=> D-Ribulose 5-phosphate (R01056, EC 5.3.1.6). Catalysed by ribose 5-phosphate isomerase B: Gferi_11100, Gferi_18065.

Pentose phosphate pathway (Pentose phosphate cycle) (module M00004, partly present)
1) beta-D-Glucose 6-phosphate => D-Glucono-1,5-lactone 6-phosphate. beta-D-Glucose 6-phosphate + NADP+ <=> D-Glucono-1,5-lactone 6-phosphate + NADPH + H+ (R02736, EC 1.1.1.363, 1.1.1.49). Catalysed by glucose-6-phosphate 1-dehydrogenase: Gferi_15340. Alternatively: beta-D-Glucose 6-phosphate + NAD+ <=> D-Glucono-1,5-lactone 6-phosphate + NADH + H+ (R10907, EC 1.1.1.363). Catalysed by glucose-6-phosphate 1-dehydrogenase: Gferi_15340.
2) D-Glucono-1,5-lactone 6-phosphate => 6-Phospho-D-gluconate. Reaction R02035. No gene is listed for this step.
3) 6-Phospho-D-gluconate => D-Ribulose 5-phosphate. 6-Phospho-D-gluconate + NADP+ <=> D-Ribulose 5-phosphate + CO2 + NADPH + H+ (R01528, EC 1.1.1.44). Catalysed by 6-phosphogluconate dehydrogenase: Gferi_15335. Alternatively: 6-Phospho-D-gluconate + NAD+ <=> D-Ribulose 5-phosphate + CO2 + NADH + H+ (R10221, EC 1.1.1.343). Catalysed by 6-phosphogluconate dehydrogenase: Gferi_15335.
4) D-Ribulose 5-phosphate <=> D-Xylulose 5-phosphate. Reaction R01529 (Gferi_01670), as in step 4 of module M00007.
5) From the product of step 3: D-Ribulose 5-phosphate <=> D-Ribose 5-phosphate. Reaction R01056 (Gferi_11100, Gferi_18065), as in step 5 of module M00007.
6) D-Ribose 5-phosphate + D-Xylulose 5-phosphate <=> Sedoheptulose 7-phosphate + D-Glyceraldehyde 3-phosphate. Reaction R01641 (Gferi_18190, Gferi_18195, Gferi_20545, Gferi_20550, Gferi_22635, Gferi_22640, Gferi_23200), as in step 3 of module M00007.
7) Sedoheptulose 7-phosphate + D-Glyceraldehyde 3-phosphate <=> D-Erythrose 4-phosphate + D-Fructose 6-phosphate. Reaction R08575 (Gferi_25585), as in step 2 of module M00007.
8) D-Erythrose 4-phosphate + D-Xylulose 5-phosphate <=> D-Fructose 6-phosphate + D-Glyceraldehyde 3-phosphate. Reaction R01067 (Gferi_18190, Gferi_18195, Gferi_20545, Gferi_20550, Gferi_22635, Gferi_22640, Gferi_23200), as in step 1 of module M00007.
9) D-Fructose 6-phosphate <=> alpha-D-Glucose 6-phosphate. alpha-D-Glucose 6-phosphate <=> D-Fructose 6-phosphate (R13199, EC 5.3.1.9). Catalysed by glucose-6-phosphate isomerase: Gferi_23065; glucose-6-phosphate isomerase, archaeal: Gferi_19115, Gferi_19120.
10) alpha-D-Glucose 6-phosphate <=> beta-D-Glucose 6-phosphate (R02739, EC 5.3.1.9). Catalysed by glucose-6-phosphate isomerase: Gferi_23065; glucose-6-phosphate isomerase, archaeal: Gferi_19115, Gferi_19120.

Formaldehyde assimilation, ribulose monophosphate pathway (module M00345, partly present)
1) D-Ribulose 5-phosphate + Formaldehyde <=> D-arabino-Hex-3-ulose 6-phosphate. Reaction R05338. No gene is listed for this step.
2) D-arabino-Hex-3-ulose 6-phosphate <=> D-Fructose 6-phosphate. Reaction R05339. No gene is listed for this step.
3) D-Fructose 6-phosphate => D-Fructose 1,6-bisphosphate. ATP + D-Fructose 6-phosphate <=> ADP + D-Fructose 1,6-bisphosphate (R00756, EC 2.7.1.11). Catalysed by 6-phosphofructokinase 1: Gferi_20950; ATP-dependent phosphofructokinase / diphosphate-dependent phosphofructokinase: Gferi_19765.
4) D-Fructose 1,6-bisphosphate <=> D-Glyceraldehyde 3-phosphate. D-Fructose 1,6-bisphosphate <=> Glycerone phosphate + D-Glyceraldehyde 3-phosphate (R01068, EC 4.1.2.13). Catalysed by fructose-bisphosphate aldolase, class II: Gferi_22610, Gferi_24010, Gferi_25020.

Further reactions
* 2-Dehydro-3-deoxy-6-phospho-D-gluconate <=> D-Glyceraldehyde 3-phosphate + Pyruvate (R05605, EC 4.1.2.14). Catalysed by 2-dehydro-3-deoxyphosphogluconate aldolase / (4S)-4-hydroxy-2-oxoglutarate aldolase: Gferi_08680, Gferi_08690, Gferi_17870, Gferi_22825.
* D-Ribose 5-phosphate <=> 5-Phospho-alpha-D-ribose 1-diphosphate. ATP + D-Ribose 5-phosphate <=> AMP + 5-Phospho-alpha-D-ribose 1-diphosphate (R01049, EC 2.7.6.1). Catalysed by ribose-phosphate pyrophosphokinase: Gferi_16725.
* D-Glyceraldehyde => D-Glycerate. D-Glyceraldehyde + H2O + Oxidized ferredoxin <=> D-Glycerate + H+ + Reduced ferredoxin (R08571, EC 1.2.7.5). Catalysed by aldehyde:ferredoxin oxidoreductase: Gferi_00550, Gferi_16250, Gferi_22195, Gferi_25885.
* 2-Dehydro-3-deoxy-D-gluconate => 2-Dehydro-3-deoxy-6-phospho-D-gluconate. ATP + 2-Dehydro-3-deoxy-D-gluconate <=> ADP + 2-Dehydro-3-deoxy-6-phospho-D-gluconate (R01541, EC 2.7.1.45). Catalysed by 2-dehydro-3-deoxygluconokinase: Gferi_08685, Gferi_14730, Gferi_17875.
* D-Fructose 6-phosphate <=> D-Fructose 1,6-bisphosphate. Diphosphate + D-Fructose 6-phosphate <=> Orthophosphate + D-Fructose 1,6-bisphosphate (R00764, EC 2.7.1.90). Catalysed by ATP-dependent phosphofructokinase / diphosphate-dependent phosphofructokinase: Gferi_19765.
* D-Fructose 1,6-bisphosphate => D-Fructose 6-phosphate. D-Fructose 1,6-bisphosphate + H2O <=> D-Fructose 6-phosphate + Orthophosphate (R00762, EC 3.1.3.11). Catalysed by fructose-1,6-bisphosphatase II: Gferi_11180, Gferi_11185.
* alpha-D-Glucose 6-phosphate <=> beta-D-Fructose 6-phosphate (R02740, EC 5.3.1.9). Catalysed by glucose-6-phosphate isomerase: Gferi_23065; glucose-6-phosphate isomerase, archaeal: Gferi_19115, Gferi_19120.
* D-Ribose <=> D-Ribose 5-phosphate. ATP + D-Ribose <=> ADP + D-Ribose 5-phosphate (R01051, EC 2.7.1.15). Catalysed by ribokinase: Gferi_08775.
* alpha-D-Ribose 1-phosphate <=> D-Ribose 5-phosphate (R01057, EC 5.4.2.2, 5.4.2.7). Catalysed by phosphoglucomutase: Gferi_10925; phosphopentomutase: Gferi_00175, Gferi_12600; phosphomannomutase / phosphoglucomutase: Gferi_25635.
* 2-Deoxy-D-ribose 1-phosphate <=> 2-Deoxy-D-ribose 5-phosphate (R02749, EC 5.4.2.7). Catalysed by phosphopentomutase: Gferi_00175, Gferi_12600.
* 2-Deoxy-D-ribose 5-phosphate <=> D-Glyceraldehyde 3-phosphate. 2-Deoxy-D-ribose 5-phosphate <=> D-Glyceraldehyde 3-phosphate + Acetaldehyde (R01066, EC 4.1.2.4). Catalysed by deoxyribose-phosphate aldolase: Gferi_02045.
* Deoxyribose <=> 2-Deoxy-D-ribose 5-phosphate. 2-Deoxy-D-ribose 5-phosphate + ADP <=> Deoxyribose + ATP (R02750, EC 2.7.1.15). Catalysed by ribokinase: Gferi_08775.
* 2-Amino-2-deoxy-D-gluconate => D-Glucosaminate-6-phosphate. 2-Amino-2-deoxy-D-gluconate + Protein N(pi)-phospho-L-histidine <=> D-Glucosaminate-6-phosphate + Protein histidine (R10407, EC 2.7.1.203). Catalysed by D-glucosaminate PTS system EIIB component: Gferi_12420.

Compounds on the reference map, across all species
Pyruvate; D-Glucose; D-Fructose 6-phosphate; D-Ribose 5-phosphate; D-Glyceraldehyde 3-phosphate; 5-Phospho-alpha-D-ribose 1-diphosphate; D-Ribose; 3-Phospho-D-glycerate; D-Glucono-1,5-lactone; D-Ribulose 5-phosphate; 2-Dehydro-3-deoxy-D-gluconate; beta-D-Glucose; D-Xylulose 5-phosphate; D-Gluconic acid; D-Glycerate; D-Erythrose 4-phosphate; 6-Phospho-D-gluconate; D-Fructose 1,6-bisphosphate; D-Glyceraldehyde; alpha-D-Ribose 1-phosphate; 2-Phospho-D-glycerate; alpha-D-Glucose 6-phosphate; 2-Deoxy-D-ribose 1-phosphate; 2-Deoxy-D-ribose 5-phosphate; D-Ribose 1,5-bisphosphate; beta-D-Glucose 6-phosphate; D-Ribulose 1,5-bisphosphate; 6-Phospho-2-dehydro-D-gluconate; D-Glucono-1,5-lactone 6-phosphate; Deoxyribose; Sedoheptulose; 2-Amino-2-deoxy-D-gluconate; 2-Dehydro-3-deoxy-6-phospho-D-gluconate; Sedoheptulose 7-phosphate; D-arabino-Hex-3-ulose 6-phosphate; 2-Keto-D-gluconic acid; D-Glucosaminate-6-phosphate

Modules complete in this genome
* PRPP biosynthesis, ribose-5P => PRPP (M00005)
* Pentose phosphate pathway, non-oxidative phase, fructose-6P => ribose-5P (M00007)
* Galacturonate degradation, bacteria, galacturonate => pyruvate + glyceraldehyde-3P (M00631)

Related pathways
* Glycolysis / Gluconeogenesis; Pentose and glucuronate interconversions; Galactose metabolism; Purine metabolism; Pyrimidine metabolism; Histidine metabolism; Glyoxylate and dicarboxylate metabolism
